Organism: Chenopodium quinoa
Source: MapMan bin assignment (PLAZA 5.0)

Genes assigned to this bin (4):
- AUR62030515
- AUR62030778
- LOC110699644 (40S ribosomal protein S4-3)
- LOC110731816 (40S ribosomal protein S4-3)

MapMan bin: Protein biosynthesis > ribosome biogenesis > small ribosomal subunit (SSU) > SSU proteome > component RPS4
Identifier: 17.1.3.1.5
Parent bin: Protein biosynthesis > ribosome biogenesis > small ribosomal subunit (SSU) > SSU proteome
